# RNA processing > pre-mRNA splicing > U12-type-intron-specific minor spliceosome

Organism: Avicennia marina
Source: MapMan bin assignment (PLAZA 5.0)

RNA processing > pre-mRNA splicing > U12-type-intron-specific minor spliceosome > U11 small nuclear ribonucleoprotein particle (snRNP) (3):
MSTRG.27998 MSTRG.20869 MSTRG.9222

RNA processing > pre-mRNA splicing > U12-type-intron-specific minor spliceosome > U11/U12 small nuclear ribonucleoprotein particle (snRNP) (4):
MSTRG.20366, MSTRG.16956, MSTRG.390, MSTRG.2679

RNA processing > pre-mRNA splicing > U12-type-intron-specific minor spliceosome > splicing factor (RGH3) (1):
MSTRG.20334

RNA processing > pre-mRNA splicing > U12-type-intron-specific minor spliceosome > splicing factor (RBM48) (1):
- MSTRG.2403

Identifier: 16.2.4
Parent bin: RNA processing > pre-mRNA splicing
Child terms with annotated genes: RNA processing > pre-mRNA splicing > U12-type-intron-specific minor spliceosome > U11 small nuclear ribonucleoprotein particle (snRNP) (3); RNA processing > pre-mRNA splicing > U12-type-intron-specific minor spliceosome > U11/U12 small nuclear ribonucleoprotein particle (snRNP) (4); RNA processing > pre-mRNA splicing > U12-type-intron-specific minor spliceosome > splicing factor (RGH3) (1); RNA processing > pre-mRNA splicing > U12-type-intron-specific minor spliceosome > splicing factor (RBM48) (1)
